Synthesis and degradation of ketone bodies in Pasteurella dagmatis
Subsystem of 754.3 (emmamglass/ProbioticsAndWomensHealth), a genome-scale metabolic model of Pasteurella dagmatis. It holds 3 reactions and 2 genes.
The model file names no subsystems; reactions are grouped by the subsystem or pathway that their identifiers have in BiGG, VMH, KEGG or MetaCyc, so a group may be only a fragment of its pathway.
The model names genes by KEGG entries, such as bfv:C628_06315. These are probably homologs, not this organism's own genes.

1. 3-Hydroxybutanoate:Nad+ Oxidoreductase, Glyoxysome (rxn34633_c), EC 1.1.1.30
   (R)-3-Hydroxybutanoate + NAD ⇌ NADH + H+ + Acetoacetate  (cytosol)
   Genes: pdag:4362423_01898

2. Succinyl-Coa:Acetoacetate Coa-Transferase (rxn00290_c), EC 2.8.3.5
   Acetoacetate + Succinyl-CoA ⇌ Succinate + Acetoacetyl-CoA  (cytosol)
   Genes: bfv:C628_06315

3. Acetyl-Coa:Acetoacetyl-Coa C-Acetyltransferase (Thioester-Hydrolysing, Carboxymethyl-Forming) (rxn01454_c), EC 2.3.3.10, 4.1.3.5
   H2O + Acetyl-CoA + Acetoacetyl-CoA → HMG-CoA + CoA + H+  (cytosol)

Genes: bfv:C628_06315, pdag:4362423_01898